One subsystem of Mycolicibacterium sp. 46.1-1 (Dengtongchu/Genome-metabolic-model), a genome-scale metabolic model of Mycolicibacterium sp.: 11 reactions and 25 genes.
The model file names no subsystems; reactions are grouped by the subsystem or pathway that their identifiers have in BiGG, VMH, KEGG or MetaCyc, so a group may be only a fragment of its pathway.

1. Methylcrotonoyl-CoA carboxylase, EC 6.4.1.4
   3-Methylbut-2-enoyl-CoA + ATP + Bicarbonate -> 3-Methylglutaconyl-CoA + ADP + H+ + Phosphate  (cytosol)
   Genes: NODE_5_length_384116_cov_53_306929_201 and NODE_5_length_384116_cov_53_306929_202

2. Methylglutaconyl-CoA hydratase, EC 4.2.1.18
   3-Methylglutaconyl-CoA + H2O <-> Hydroxymethylglutaryl CoA  (cytosol)

3. 2-oxoisovalerate dehydrogenase (acylating; 4-methyl-2-oxopentaoate), EC 1.2.1.25
   4-Methyl-2-oxopentanoate + CoA + NAD+ <-> CO2 + Isovaleryl-CoA + NADH  (cytosol)
   Genes: NODE_6_length_326957_cov_53_616482_212 or (NODE_16_length_133867_cov_46_403011_121 and NODE_9_length_201676_cov_58_507781_102) or (NODE_4_length_441011_cov_45_197892_122 and NODE_6_length_326957_cov_53_616482_212)

4. 2-oxoisovalerate dehydrogenase (acylating; 3-methyl-2-oxobutanoate), EC 1.2.1.25
   3-Methyl-2-oxobutanoate + CoA + NAD+ -> CO2 + Isobutyryl-CoA + NADH  (cytosol)
   Genes: NODE_6_length_326957_cov_53_616482_212 or (NODE_16_length_133867_cov_46_403011_121 and NODE_9_length_201676_cov_58_507781_102) or (NODE_4_length_441011_cov_45_197892_122 and NODE_6_length_326957_cov_53_616482_212)

5. R02661
   FAD + Isobutyryl-CoA <-> 2-Methylprop-2-enoyl-CoA + FADH2  (cytosol)
   Genes: NODE_8_length_212006_cov_52_050300_32

6. 3-hydroxyacyl-CoA dehydratase (3-hydroxyisobutyryl-CoA) (mitochondria), EC 4.2.1.17
   2-Methylprop-2-enoyl-CoA + H2O -> (S)-3-Hydroxyisobutyryl-CoA  (cytosol)
   Genes: NODE_11_length_171757_cov_43_788754_62 or NODE_14_length_142197_cov_45_581247_60 or NODE_1_length_707657_cov_58_370032_238 or NODE_20_length_117151_cov_64_840327_62 or NODE_22_length_89610_cov_48_422786_11 or NODE_23_length_83537_cov_54_584434_63 or NODE_4_length_441011_cov_45_197892_251 or NODE_5_length_384116_cov_53_306929_194

7. 2-oxoisovalerate dehydrogenase (acylating; 3-methyl-2-oxopentanoate), EC 1.2.1.25
   (S)-3-Methyl-2-oxopentanoate + CoA + NAD+ -> 2-Methylbutanoyl-CoA + CO2 + NADH  (cytosol)
   Genes: NODE_6_length_326957_cov_53_616482_212 or (NODE_16_length_133867_cov_46_403011_121 and NODE_9_length_201676_cov_58_507781_102) or (NODE_4_length_441011_cov_45_197892_122 and NODE_6_length_326957_cov_53_616482_212)

8. 2-oxoisovalerate dehydrogenase (acylating; 3-methyl-2-oxopentanoate), EC 1.3.99.3
   2-Methylbutanoyl-CoA + FAD -> Trans-2-Methylbut-2-enoyl-CoA + FADH2  (cytosol)
   Genes: NODE_8_length_212006_cov_52_050300_32

9. 2 Methylprop 2 enoyl CoA  2 Methylbut 2 enoyl CoA, EC 4.2.1.17
   Trans-2-Methylbut-2-enoyl-CoA + H2O -> (S)-3-Hydroxy-2-methylbutyryl-CoA  (cytosol)
   Genes: NODE_11_length_171757_cov_43_788754_62 or NODE_14_length_142197_cov_45_581247_60 or NODE_1_length_707657_cov_58_370032_238 or NODE_20_length_117151_cov_64_840327_62 or NODE_22_length_89610_cov_48_422786_11 or NODE_23_length_83537_cov_54_584434_63 or NODE_4_length_441011_cov_45_197892_251 or NODE_5_length_384116_cov_53_306929_194

10. 3 hydroxyacyl CoA dehydrogenase  2 Methylacetoacetyl CoA, EC 1.1.1.178, 1.1.1.35
   (S)-3-Hydroxy-2-methylbutyryl-CoA + NAD+ <-> 2-Methyl-3-acetoacetyl-CoA + H+ + NADH  (cytosol)
   Genes: NODE_1_length_707657_cov_58_370032_169 or NODE_20_length_117151_cov_64_840327_62 or NODE_35_length_51127_cov_54_656208_6 or NODE_3_length_455574_cov_64_963465_380 or NODE_51_length_18830_cov_55_362127_14

11. 2-Methylacetyl-CoA thiolase, EC 2.3.1.16, 2.3.1.9
   2-Methyl-3-acetoacetyl-CoA + CoA -> Acetyl-CoA + Propanoyl-CoA  (cytosol)
   Genes: NODE_12_length_165407_cov_61_332797_55 or NODE_19_length_117338_cov_49_633373_29 or NODE_1_length_707657_cov_58_370032_317 or NODE_1_length_707657_cov_58_370032_678 or NODE_23_length_83537_cov_54_584434_58 or NODE_5_length_384116_cov_53_306929_380

Subsystem: Valine, leucine and isoleucine degradation